Transport, Outer Membrane Porin in Corynebacterium atypicum R2070
Subsystem of EMBL GEMs Corynebacterium atypicum R2070, a genome-scale metabolic model of Corynebacterium atypicum R2070. It holds 36 reactions and 1 gene.
The model file names no subsystems; reactions are grouped by the subsystem or pathway that their identifiers have in BiGG, VMH, KEGG or MetaCyc, so a group may be only a fragment of its pathway.

1. LalaDgluMdapDala (pentapeptide) transport via diffusion (extracellular to periplasm) (4PEPTtex)
   L-alanine-D-glutamate-meso-2,6-diaminoheptanedioate-D-alanine [extracellular space] ⇌ L-alanine-D-glutamate-meso-2,6-diaminoheptanedioate-D-alanine [periplasm]

2. 5-Dehydro-D-gluconate transport via diffusion (extracellular to periplasm) (5DGLCNtex)
   5-Dehydro-D-gluconate [extracellular space] ⇌ 5-Dehydro-D-gluconate [periplasm]

3. 4-aminobutyrate transport via diffusion (extracellular to periplasm) (ABUTtex)
   4-Aminobutanoate [extracellular space] ⇌ 4-Aminobutanoate [periplasm]

4. GlcNAc-anhMurNAc transport via diffusion (extracellular to periplasm) (ANHGMtex)
   N-Acetyl-D-glucosamine(anhydrous)N-Acetylmuramic acid [extracellular space] ⇌ N-Acetyl-D-glucosamine(anhydrous)N-Acetylmuramic acid [periplasm]

5. Arsenite transport via diffusion (extracellular to periplasm) (ASO3tex)
   Arsenite [extracellular space] ⇌ Arsenite [periplasm]

6. L-aspartate transport via diffusion (extracellular to periplasm) (ASPtex)
   L-Aspartate [extracellular space] ⇌ L-Aspartate [periplasm]

7. L-cysteine transport via diffusion (extracellular to periplasm) (CYStex)
   L-Cysteine [extracellular space] ⇌ L-Cysteine [periplasm]

8. D-Alanine transport via diffusion (extracellular to periplasm) (DALAtex)
   D-Alanine [extracellular space] ⇌ D-Alanine [periplasm]

9. D-lactate transport via diffusion (extracellular to periplasm) (D_LACtex)
   D-Lactate [extracellular space] ⇌ D-Lactate [periplasm]

10. Iron (II) transport via diffusion (extracellular to periplasm) (FE2tex)
   Fe2+ [extracellular space] ⇌ Fe2+ [periplasm]

11. D-fructose transport via diffusion (extracellular to periplasm) (FRUtex)
   D-Fructose [extracellular space] ⇌ D-Fructose [periplasm]

12. D-fructuronate transport via diffusion (extracellular) (FRUURtex)
   D-Fructuronate [extracellular space] ⇌ D-Fructuronate [periplasm]

13. L-galactonate transport via diffusion (extracellular to periplasm) (GALCTNLtex)
   L-Galactonate [extracellular space] ⇌ L-Galactonate [periplasm]

14. D-gluconate transport via diffusion (extracellular to periplasm) (GLCNtex)
   D-Gluconate [extracellular space] ⇌ D-Gluconate [periplasm]

15. L-glutamine transport via diffusion (extracellular to periplasm) (GLNtex)
   L-Glutamine [extracellular space] ⇌ L-Glutamine [periplasm]

16. Glycolate transport via diffusion (extracellular to periplasm) (GLYCLTtex)
   Glycolate [extracellular space] ⇌ Glycolate [periplasm]

17. H2O transport via diffusion (extracellular to periplasm) (H2Otex)
   H2O [extracellular space] ⇌ H2O [periplasm]
   Genes: none (spontaneous)

18. L-idonate transport via diffusion (extracellular to periplasm) (IDONtex)
   L-Idonate [extracellular space] ⇌ L-Idonate [periplasm]

19. L-isoleucine transport via diffusion (extracellular to periplasm) (ILEtex)
   L-Isoleucine [extracellular space] ⇌ L-Isoleucine [periplasm]

20. Inositol transport via diffusion (extracellular to periplasm) (INSTtex)
   Myo-Inositol [extracellular space] ⇌ Myo-Inositol [periplasm]

21. Potassium transport via diffusion (extracellular to periplasm) (Ktex)
   Potassium [extracellular space] ⇌ Potassium [periplasm]

22. L-lactate transport via diffusion (extracellular to periplasm) (L_LACtex)
   L-Lactate [extracellular space] ⇌ L-Lactate [periplasm]

23. Melibiose transport via diffusion (extracellular to periplasm) (MELIBtex)
   Melibiose [extracellular space] ⇌ Melibiose [periplasm]

24. Manganese (Mn+2) transport via diffusion (extracellular to periplasm) (MNtex)
   Mn2+ [extracellular space] ⇌ Mn2+ [periplasm]

25. Ammonia transport via diffusion (extracellular to periplasm) (NH4tex)
   Ammonium [extracellular space] ⇌ Ammonium [periplasm]
   Genes: none (spontaneous)

26. Nitrite transport via diffusion (extracellular to periplasm) (NO2tex)
   Nitrite [extracellular space] ⇌ Nitrite [periplasm]

27. Ornithine transport via diffusion (extracellular to periplasm) (ORNtex)
   Ornithine [extracellular space] ⇌ Ornithine [periplasm]

28. Propionate transport via diffusion (PPAtex)
   Propionate (n-C3:0) [extracellular space] ⇌ Propionate (n-C3:0) [periplasm]

29. Raffinose transport transport via diffusion extracellular to periplasm (RAFFtex)
   Raffinose [extracellular space] ⇌ Raffinose [periplasm]

30. L-serine transport via diffusion (extracellular to periplasm) (SERtex)
   L-Serine [extracellular space] ⇌ L-Serine [periplasm]

31. Shikimate transport via diffusion (extracellular to periplasm) (SKMtex)
   Shikimate [extracellular space] ⇌ Shikimate [periplasm]

32. Succinate transport via diffusion (extracellular to periplasm) (SUCCtex)
   Succinate [extracellular space] ⇌ Succinate [periplasm]

33. Sucrose transport transport via diffusion (extracellular to periplasm) (SUCRtex)
   Sucrose [extracellular space] ⇌ Sucrose [periplasm]

34. Sucrose transport via permease (SUCtpp)
   Sucrose [periplasm] → Sucrose [cytosol]
   Genes: WP_051866961.1

35. Uracil transport via diffusion (extracellular to periplasm) (URAtex)
   Uracil [extracellular space] ⇌ Uracil [periplasm]

36. L-valine transport via diffusion (extracellular to periplasm) (VALtex)
   L-Valine [extracellular space] ⇌ L-Valine [periplasm]